# RNA biosynthesis > RNA polymerase III-dependent transcription > TATA-box-binding protein (TBP)

Organism: Hordeum vulgare
Source: MapMan bin assignment (PLAZA 5.0)

Genes assigned to this bin (3):
- Horvu_MOREX_1H01G226600
- Horvu_MOREX_4H01G014900
- Horvu_MOREX_5H01G024200

Identifier: 15.4.1
Parent bin: RNA biosynthesis > RNA polymerase III-dependent transcription
